One subsystem of EMBL GEMs Pseudomonas syringae pv syringae B728a, a genome-scale metabolic model of Pseudomonas syringae pv syringae B728a: 5 reactions and 7 genes.
The model file names no subsystems; reactions are grouped by the subsystem or pathway that their identifiers have in BiGG, VMH, KEGG or MetaCyc, so a group may be only a fragment of its pathway.

1. Lacaldehyde reductase (R-propane-1,2-diol forming), EC 1.1.1.77
   H+ + D-Lactaldehyde + NADH <=> (R)-Propane-1,2-diol + NAD+  (cytosol)

2. Methylglyoxal synthase, EC 4.2.3.3
   Dihydroxyacetone phosphate => Methylglyoxal + Phosphate  (cytosol)
   Genes: YP_236370.1 (can also be spontaneous)

3. Aldose reductase (methylglyoxal), EC 1.1.1.-
   H+ + Methylglyoxal + NADPH => Acetol + NADP+  (cytosol)
   Genes: YP_234861.1 or YP_234875.1 or YP_237888.1

4. Lactoylglutathione lyase, EC 4.4.1.5
   Reduced glutathione + Methylglyoxal => (R)-S-Lactoylglutathione  (cytosol)
   Genes: YP_236045.1

5. Hydroxyacylglutathione hydrolase, EC 3.1.2.6
   H2O + (R)-S-Lactoylglutathione => Reduced glutathione + H+ + D-Lactate  (cytosol)
   Genes: YP_233190.1 or YP_234847.1

Genes: YP_234861.1, YP_234875.1, YP_237888.1, YP_233190.1, YP_234847.1, YP_236045.1, YP_236370.1

Subsystem: Methylglyoxal Metabolism